Organism: Phallusia mammillata. Proteins placed by automatic annotation (unreviewed entries).

Sub-pathway: phosphatidylcholine from phosphocholine
Step 1 of 2: choline-phosphate cytidylyltransferase (EC 2.7.7.15). Genes: Pcyt1a (A0A6F9DMQ5)
  phosphocholine + CTP + H(+) = CDP-choline + diphosphate [RHEA:18997]

Pathway: phosphatidylcholine biosynthesis (phospholipid metabolism) in Phallusia mammillata.
